MapMan bin: Solute transport > carrier-mediated transport > MFS superfamily > molybdate anion transporter (MOT2)
Species: Oryza sativa Japonica Group
Database: MapMan bin assignment (MapMan store resource 541)
Identifier: 24.2.2.15
Parent bin: Solute transport > carrier-mediated transport > MFS superfamily

Genes assigned to this bin (3):
- LOC4344504 (uncharacterized LOC4344504)
- LOC4331389 (uncharacterized LOC4331389)
- LOC4349134 (uncharacterized LOC4349134)
